L-tryptophan biosynthesis in Raphidocelis subcapitata

Class: Amino-acid biosynthesis. Proteins placed by automatic annotation (unreviewed entries).

Sub-pathway: L-tryptophan from chorismate
Step 4 of 5: indole-3-glycerol-phosphate synthase (EC 4.1.1.48). Genes: Rsub_03713 (A0A2V0NU60), Rsub_11427 (A0A2V0PMU4)
  1-(2-carboxyphenylamino)-1-deoxy-D-ribulose 5-phosphate + H(+) = (1S,2R)-1-C-(indol-3-yl)glycerol 3-phosphate + CO2 + H2O [RHEA:23476]
Step 5 of 5: tryptophan synthase (EC 4.2.1.20). Genes: Rsub_03768 (A0A2V0NZA4), Rsub_06100 (A0A2V0P1L4)
  (1S,2R)-1-C-(indol-3-yl)glycerol 3-phosphate + L-serine = D-glyceraldehyde 3-phosphate + L-tryptophan + H2O [RHEA:10532]

Not placed at a step:
Other members. Genes: Rsub_07220 (A0A2V0P3G6), Rsub_07506 (A0A2V0PD29)
